Pathway: cAMP signaling pathway - Zalophus californianus (California sea lion)
KEGG pathway zca04024
Organism: Zalophus californianus (California sea lion) (Eukaryotes > Animals > Mammals > Carnivora)
Genes are placed on KEGG's reference pathway by orthology. The organism may not use every step.
Class: Environmental Information Processing > Signal transduction

## Interactions and regulation (reference wiring, genes placed by orthology)
Prostaglandin I2 activates ADRB1 group (ADRB1, ADRB2, DRD1, DRD5, ADORA2A, HTR4, HTR6, PTGER2, ADCYAP1R1, CRHR2, LHCGR, TSHR, MC2R, GLP1R, GPR119, FSHR, GIPR, NPR1, 113908194 [CRHR1]).
ADRB1 group activates GNAS/113936968 [GNAS].
GNAS/113936968 [GNAS] activates ADCY1 group (ADCY1, ADCY2, ADCY3, ADCY4, ADCY5, ADCY6, ADCY7, ADCY8, ADCY9).
ADCY1 group activates 3',5'-Cyclic AMP.
3',5'-Cyclic AMP activates HCN2/HCN4, CNGA1 group (CNGA1, CNGA2, CNGA3, CNGA4, CNGB1, CNGB3), RAPGEF3/RAPGEF4, PRKACA/PRKACB and POPDC1/POPDC2/POPDC3.
RAPGEF3/RAPGEF4 activates RRAS/RRAS2, MAPK8/MAPK10/MAPK9 and RAP1A/RAP1B.
RRAS/RRAS2 activates PLD2/PLD1 and PLCE1.
PLCE1 activates Diacylglycerol and D-myo-Inositol 1,4,5-trisphosphate.
PLD2/PLD1 activates Phosphatidate.
RAP1A/RAP1B activates PLCE1, TIAM1, VAV1/VAV2/VAV3, ARAP3, AFDN, PIK3CB group (PIK3CB, PIK3CA, PIK3CD, PIK3R3, PIK3R2, PIK3R1), BRAF and RAF1.
VAV1/VAV2/VAV3 activates RAC1 group (RAC1, RAC2, RAC3, 113919987 [RAC1]).
RAC1 group activates PAK1.
TIAM1 activates RAC1 group.
ARAP3 inhibits RHOA/113930801 [RHOA].
BRAF activates MAP2K1/MAP2K2 by phosphorylation.
MAP2K1/MAP2K2 activates MAPK1/MAPK3 by phosphorylation.
MAPK1/MAPK3 activates CREB1 group (CREB1, CREB3L2, CREB3L1, CREB3L3, CREB3L4, CREB3, CREB5) by phosphorylation.
CREB1 group induces expression of BDNF, FOS and JUN.
RAF1 activates MAP2K1/MAP2K2 by phosphorylation.
PIK3CB group indirectly activates AKT1/AKT3/AKT2.
PRKACA/PRKACB activates SOX9 and ORAI1.
PRKACA/PRKACB inhibits BAD, RHOA/113930801 [RHOA], NFATC1, GLI3 and RAF1 by phosphorylation.
PRKACA/PRKACB activates PPP1R1B, the complex of EP300/CREBBP + CREB1 group, the complex of NFKB1/RELA + NFKBIA, PPARA, PLN, RYR2, GRIN1 group (GRIN1, GRIN2A, GRIN2B, GRIN2C, GRIN2D, GRIN3A, GRIN3B), GRIA1 group (GRIA1, GRIA2, GRIA3, GRIA4), CFTR, FXYD1, SLC9A1, ATP2B2 group (ATP2B2, ATP2B1, ATP2B3, ATP2B4), CACNA1C group (CACNA1C, CACNA1D, CACNA1F, CACNA1S), PDE3A group (PDE3A, PDE3B, PDE4A, PDE4C, PDE4D, PDE4B, PDE10A) and LIPE by phosphorylation.
PPP1R1B inhibits PPP1CC/PPP1CA/PPP1CB.
PPP1CC/PPP1CA/PPP1CB inhibits CREB1 group.
GLI3 induces expression of GLI1, PTCH1 and HHIP.
NFATC1 induces expression of F2R.
PPARA induces expression of ACOX3/ACOX1.
SOX9 induces expression of AMH.
RHOA/113930801 [RHOA] activates ROCK1/ROCK2.
ROCK1/ROCK2 inhibits PPP1R12A by phosphorylation.
PPP1R12A inhibits MYL9 by dephosphorylation.
FXYD1 binds ATP1A1 group (ATP1A1, ATP1A2, ATP1A3, ATP1B2, ATP1B3, ATP1B4, ATP1B1, 113933076 [ATP1A], 113914347 [FXYD2]).
POPDC1/POPDC2/POPDC3 binds KCNK2.
Oleoylethanolamide activates ADRB1 group.
L-Adrenaline activates ADRB1 group and ADRB2 group (ADRB2, HTR1F, HTR1B, HTR1E, HTR1A, HTR1D, CHRM1, CHRM2, DRD2, GABBR1, GABBR2, ADORA1, EDNRA, NPY1R, SSTR1, SSTR2, SSTR5, HCAR1, HCAR2, SUCNR1, PTGER3, OXTR, GHSR, 113935622 [FFAR2]).
ADRB2 group activates GNAI1/GNAI2/GNAI3.
GNAI1/GNAI2/GNAI3 inhibits ADCY1 group.
VIP activates ADRB1 group.
GCG activates ADRB1 group.
GPHA2/GPHB5 activates ADRB1 group.
L-Noradrenaline activates ADRB1 group and ADRB2 group.
CGA/TSHB activates ADRB1 group.
GIP activates ADRB1 group.
NPPA activates ADRB1 group.
CRH activates ADRB1 group.
CGA/FSHB activates ADRB1 group.
ADCYAP1 activates ADRB1 group.
POMC activates ADRB1 group.
CGA/113936329 [LHB] activates ADRB1 group.
Serotonin activates ADRB1 group and ADRB2 group.
HCO3- activates ADCY10/113926582 [ADCY10].
ADCY10/113926582 [ADCY10] activates 3',5'-Cyclic AMP.
Calcium cation activates ADCY10/113926582 [ADCY10].
Dopamine activates ADRB1 group and ADRB2 group.
3-Hydroxyoctanoate activates ADRB2 group.
4-Aminobutanoate activates ADRB2 group.
EDN1/EDN2/EDN3 activates ADRB2 group.
(S)-Lactate activates ADRB2 group.
SST activates ADRB2 group.
Adenosine activates ADRB1 group and ADRB2 group.
Acetylcholine activates ADRB2 group.
(R)-3-Hydroxybutanoate activates ADRB2 group.
Succinate activates ADRB2 group.
Prostaglandin E2 activates ADRB1 group and ADRB2 group.
NPY activates ADRB2 group.
GHRL activates ADRB2 group.
OXT activates ADRB2 group.
Calcium cation activates CALM1 group (CALM1, CALML4, CALML6, CALML3, CALM3, CALM2, 113914077 [CALM], 113920384 [CALM], 113922505 [CALM], 113922995 [CALM], 113925822 [CALM], 113929195 [CALM], 113929739 [CALM], 118356210 [CALM]).
CALM1 group activates ADCY1 group.
CAMK2B group (CAMK2B, CAMK2G, CAMK2D, CAMK2A, CAMK4) inhibits ADCY1 group.
CAMK2B group inhibits PDE3A group by phosphorylation.
NFKB1/RELA induces expression of AMH.

## Genes
ACOX3 (113925827): peroxisomal acyl-coenzyme A oxidase 3 isoform X1 [K00232; EC 1.3.3.6]
ACOX1 (113939282): peroxisomal acyl-coenzyme A oxidase 1 isoform X1 [K00232; EC 1.3.3.6]
PIK3CB (113917022): phosphatidylinositol 4,5-bisphosphate 3-kinase catalytic subunit beta isoform isoform X1 [K00922; EC 2.7.1.153]
PIK3CA (113918898): phosphatidylinositol 4,5-bisphosphate 3-kinase catalytic subunit alpha isoform [K00922; EC 2.7.1.153]
PIK3CD (113924761): phosphatidylinositol 4,5-bisphosphate 3-kinase catalytic subunit delta isoform isoform X1 [K00922; EC 2.7.1.153]
PLD2 (113908095): phospholipase D2 isoform X1 [K01115; EC 3.1.4.4]
PLD1 (113916642): phospholipase D1 isoform X1 [K01115; EC 3.1.4.4]
113914347: sodium/potassium-transporting ATPase subunit gamma (FXYD domain-containing ion transport regulator 2) [K01538]
ATP1A1 (113926396): sodium/potassium-transporting ATPase subunit alpha-1 isoform X1 [K01539; EC 7.2.2.13]
ATP1A2 (113933054): sodium/potassium-transporting ATPase subunit alpha-2 [K01539; EC 7.2.2.13]
113933076: sodium/potassium-transporting ATPase subunit alpha-4 isoform X1 [K01539; EC 7.2.2.13]
ATP1A3 (113936608): sodium/potassium-transporting ATPase subunit alpha-3 isoform X1 [K01539; EC 7.2.2.13]
ATP1B2 (113908284): sodium/potassium-transporting ATPase subunit beta [K01540]
ATP1B3 (113918036): sodium/potassium-transporting ATPase subunit beta [K01540]
ATP1B4 (113931250): sodium/potassium-transporting ATPase subunit beta [K01540]
ATP1B1 (113931936): sodium/potassium-transporting ATPase subunit beta [K01540]
BAD (113914539): bcl2-associated agonist of cell death [K02158]
CALM1 (113908798): calmodulin-1 [K02183]
CALML4 (113910547): LOW QUALITY PROTEIN: calmodulin-like protein 4 [K02183]
113914077: calmodulin [K02183]
CALML6 (113914445): calmodulin-like protein 6 [K02183]
113920384: calmodulin [K02183]
113922505: calmodulin [K02183]
113922995: calmodulin [K02183]
CALML3 (113923011): LOW QUALITY PROTEIN: calmodulin-like protein 3 [K02183]
113925822: calmodulin [K02183]
113929195: calmodulin [K02183]
113929739: calmodulin [K02183]
CALM3 (113936086): calmodulin-3 [K02183]
CALM2 (113937538): calmodulin-2 [K02183]
118356210: calmodulin [K02183]
NFKB1 (113924266): nuclear factor NF-kappa-B p105 subunit isoform X1 [K02580]
PIK3R3 (113911688): phosphatidylinositol 3-kinase regulatory subunit gamma isoform X1 [K02649]
PIK3R2 (113917179): phosphatidylinositol 3-kinase regulatory subunit beta [K02649]
PIK3R1 (113928897): phosphatidylinositol 3-kinase regulatory subunit alpha isoform X1 [K02649]
F2R (113929280): proteinase-activated receptor 1 [K03914]
CHRM1 (113913769): muscarinic acetylcholine receptor M1 isoform X1 [K04129]
CHRM2 (113911755): muscarinic acetylcholine receptor M2 [K04130]
ADRB1 (113923428): adrenergic receptor beta-1 [K04141]
ADRB2 (113928893): adrenergic receptor beta-2 [K04142]
DRD1 (113928441): D(1A) dopamine receptor [K04144]
DRD2 (113914504): D(2) dopamine receptor isoform X1 [K04145]
HTR1F (113918783): 5-hydroxytryptamine receptor 1 [K04153]
HTR1B (113926269): 5-hydroxytryptamine receptor 1 [K04153]
HTR1E (113927571): 5-hydroxytryptamine receptor 1 [K04153]
HTR1A (113929920): 5-hydroxytryptamine receptor 1 [K04153]
HTR1D (113935277): 5-hydroxytryptamine receptor 1 [K04153]
HTR4 (113929878): 5-hydroxytryptamine receptor 4 [K04160]
HTR6 (113938148): 5-hydroxytryptamine receptor 6 [K04162]
EDNRA (113924358): endothelin receptor type A [K04197]
MC2R (113912263): adrenocorticotropic hormone receptor [K04200]
NPY1R (113925929): neuropeptide Y receptor type 1 [K04204]
SSTR1 (113908609): somatostatin receptor 1 [K04217]
SSTR2 (113908248): somatostatin receptor 2 [K04218]
SSTR5 (113932904): somatostatin receptor 5 [K04221]
OXTR (113917549): oxytocin receptor [K04229]
FSHR (113937606): follicle stimulating hormone receptor [K04247]
LHCGR (113937134): lutropin-choriogonadotropic hormone receptor [K04248]
TSHR (113908540): thyrotropin receptor [K04249]
PTGER2 (113910179): prostaglandin E2 receptor EP2 subtype [K04259]
PTGER3 (113934232): prostaglandin E2 receptor EP3 subtype isoform X1 [K04260]
ADORA1 (113932308): adenosine receptor A1 [K04265]
ADORA2A (113912769): adenosine receptor A2a [K04266]
GHSR (113918385): growth hormone secretagogue receptor [K04284]
113935622: free fatty acid receptor 2 [K04328]
PRKACA (113916866): cAMP-dependent protein kinase catalytic subunit alpha isoform X1 [K04345; EC 2.7.11.11]
PRKACB (113931821): LOW QUALITY PROTEIN: cAMP-dependent protein kinase catalytic subunit beta [K04345; EC 2.7.11.11]
RAPGEF4 (113919486): Rap guanine nucleotide exchange factor 4 [K04351]
RAP1A (113928623): ras-related protein Rap-1A isoform X1 [K04353]
BDNF (113913517): brain-derived neurotrophic factor isoform X1 [K04355]
BRAF (113911009): serine/threonine-protein kinase B-raf isoform X1 [K04365; EC 2.7.11.1]
RAF1 (113916244): RAF proto-oncogene serine/threonine-protein kinase isoform X1 [K04366; EC 2.7.11.1]
MAP2K1 (113908979): dual specificity mitogen-activated protein kinase kinase 1 isoform X1 [K04368; EC 2.7.12.2]
MAP2K2 (113917006): dual specificity mitogen-activated protein kinase kinase 2 isoform X1 [K04369; EC 2.7.12.2]
MAPK1 (113912320): mitogen-activated protein kinase 1 [K04371; EC 2.7.11.24]
MAPK3 (113933258): mitogen-activated protein kinase 3 [K04371; EC 2.7.11.24]
FOS (113910278): proto-oncogene c-Fos [K04379]
113919987: Ras-related C3 botulinum toxin substrate 1 [K04392]
RAC1 (113932378): ras-related C3 botulinum toxin substrate 1 [K04392]
PAK1 (113914974): serine/threonine-protein kinase PAK 1 isoform X1 [K04409; EC 2.7.11.1]
MAPK8 (113922602): mitogen-activated protein kinase 8 isoform X1 [K04440; EC 2.7.11.24]
MAPK10 (113925863): mitogen-activated protein kinase 10 isoform X1 [K04440; EC 2.7.11.24]
MAPK9 (113928769): mitogen-activated protein kinase 9 isoform X1 [K04440; EC 2.7.11.24]
NFATC1 (113926172): nuclear factor of activated T-cells, cytoplasmic 1 isoform X1 [K04446]
JUN (113939569): transcription factor AP-1 [K04448]
AKT1 (113910017): RAC-alpha serine/threonine-protein kinase isoform X1 [K04456; EC 2.7.11.1]
AKT3 (113932035): RAC-gamma serine/threonine-protein kinase isoform X1 [K04456; EC 2.7.11.1]
AKT2 (113935537): RAC-beta serine/threonine-protein kinase isoform X1 [K04456; EC 2.7.11.1]
EP300 (113921697): histone acetyltransferase p300 isoform X1 [K04498; EC 2.3.1.48]
CREBBP (113931903): CREB-binding protein isoform X1 [K04498; EC 2.3.1.48]
RHOA (113916294): transforming protein RhoA [K04513]
113930801: Ras homolog gene family, member A [K04513]
ROCK1 (113912439): rho-associated protein kinase 1 isoform X1 [K04514; EC 2.7.11.39]
CAMK2B (113911484): calcium/calmodulin-dependent protein kinase type II subunit beta isoform X1 [K04515; EC 2.7.11.17]
CAMK2G (113921368): calcium/calmodulin-dependent protein kinase type II subunit gamma isoform X1 [K04515; EC 2.7.11.17]
CAMK2D (113925843): calcium/calmodulin-dependent protein kinase type II subunit delta isoform X1 [K04515; EC 2.7.11.17]
CAMK2A (113929050): calcium/calmodulin-dependent protein kinase type II subunit alpha isoform X1 [K04515; EC 2.7.11.17]
113908194: corticotropin-releasing factor receptor 1 isoform X1 [K04578]
CRHR2 (113911766): corticotropin-releasing factor receptor 2 isoform X1 [K04579]
GIPR (113935975): gastric inhibitory polypeptide receptor [K04580]
GLP1R (113926217): glucagon-like peptide 1 receptor [K04581]
ADCYAP1R1 (113911650): pituitary adenylate cyclase-activating polypeptide type I receptor [K04587]
GABBR1 (113927471): gamma-aminobutyric acid type B receptor subunit 1 isoform X1 [K04615]
GABBR2 (113935102): gamma-aminobutyric acid type B receptor subunit 2 [K04615]
GNAI1 (113911420): guanine nucleotide-binding protein G(i) subunit alpha-1 [K04630]
GNAI2 (113917448): guanine nucleotide-binding protein G(i) subunit alpha-2 [K04630]
GNAI3 (113930637): guanine nucleotide-binding protein G(i) subunit alpha [K04630]
GNAS (113936966): guanine nucleotide-binding protein G(s) subunit alpha isoforms XLas isoform X1 [K04632]
113936968: guanine nucleotide-binding protein G(s) subunit alpha [K04632]
AMH (113916371): anti-mullerian hormone [K04665]
NFKBIA (113910226): NF-kappa-B inhibitor alpha isoform X1 [K04734]
RELA (113914948): transcription factor p65 [K04735]
CACNA1C (113921757): LOW QUALITY PROTEIN: voltage-dependent L-type calcium channel subunit alpha-1C [K04850]
CACNA1D (113916795): voltage-dependent L-type calcium channel subunit alpha-1D isoform X2 [K04851]
CACNA1F (113931031): voltage-dependent L-type calcium channel subunit alpha-1F isoform X1 [K04853]
CACNA1S (113932406): voltage-dependent L-type calcium channel subunit alpha-1S [K04857]
KCNK2 (113933656): potassium channel subfamily K member 2 isoform X1 [K04913]
CNGA1 (113925262): cyclic nucleotide gated channel alpha 1 [K04948]
CNGA2 (113931383): cyclic nucleotide gated channel alpha 2 [K04949]
CNGA3 (113936923): cyclic nucleotide gated channel alpha 3 [K04950]
CNGA4 (113915519): cyclic nucleotide gated channel alpha 4 [K04951]
CNGB1 (113936672): cyclic nucleotide gated channel beta 1 [K04952]
CNGB3 (113916820): cyclic nucleotide gated channel beta 3 [K04953]
HCN2 (113916690): hyperpolarization activated cyclic nucleotide-gated potassium channel 2 [K04955]
HCN4 (113910579): hyperpolarization activated cyclic nucleotide-gated potassium channel 4 [K04957]
RYR2 (113919323): LOW QUALITY PROTEIN: ryanodine receptor 2 [K04962]
CFTR (113911768): cystic fibrosis transmembrane conductance regulator isoform X1 [K05031; EC 5.6.1.6]
GRIA1 (113928498): glutamate receptor 1 isoform X1 [K05197]
GRIA2 (113924448): glutamate receptor 2 isoform X1 [K05198]
GRIA3 (113930625): glutamate receptor 3 isoform X1 [K05199]
GRIA4 (113914102): glutamate receptor 4 isoform X1 [K05200]
GRIN1 (113934578): glutamate receptor ionotropic, NMDA 1 isoform X1 [K05208]
GRIN2A (113933111): glutamate receptor ionotropic, NMDA 2A [K05209]
GRIN2B (113921994): glutamate receptor ionotropic, NMDA 2B [K05210]
GRIN2C (113939696): glutamate receptor ionotropic, NMDA 2C [K05211]
GRIN2D (113936426): glutamate receptor ionotropic, NMDA 2D [K05212]
GRIN3A (113934907): glutamate receptor ionotropic, NMDA 3A isoform X1 [K05213]
GRIN3B (113917422): LOW QUALITY PROTEIN: glutamate receptor ionotropic, NMDA 3B [K05214]
EDN3 (113936964): endothelin-3 [K05227]
POMC (113938376): pro-opiomelanocortin [K05228]
NPY (113911376): neuropeptide Y [K05232]
SST (113917672): somatostatin [K05237]
OXT (113937963): oxytocin-neurophysin 1 [K05243]
FSHB (113915487): follitropin subunit beta [K05250]
TSHB (113911985): thyrotropin subunit beta [K05251]
GHRL (113918000): ghrelin [K05254]
CRH (113912234): corticoliberin [K05256]
GIP (113908130): gastric inhibitory polypeptide [K05258]
GCG (113920825): glucagon [K05259]
ADCYAP1 (113912760): pituitary adenylate cyclase-activating polypeptide [K05262]
VIP (113927224): vasoactive intestinal peptide [K05264]
ABCC4 (113920185): ATP-binding cassette, subfamily C (CFTR/MRP), member 4 [K05673]
AFDN (113927317): afadin isoform X1 [K05702]
VAV1 (113917495): proto-oncogene vav isoform X1 [K05730]
VAV2 (113934411): guanine nucleotide exchange factor VAV2 isoform X1 [K05730]
VAV3 (113936670): guanine nucleotide exchange factor VAV3 isoform X1 [K05730]
TIAM1 (113916973): T-lymphoma invasion and metastasis-inducing protein 1 isoform X1 [K05731]
SLC9A1 (113936540): solute carrier family 9 (sodium/hydrogen exchanger), member 1 [K05742]
DRD5 (113925040): dopamine receptor D5 [K05840]
ATP2B2 (113916249): plasma membrane calcium-transporting ATPase 2 isoform X1 [K05850; EC 7.2.2.10]
ATP2B1 (113921338): plasma membrane calcium-transporting ATPase 1 isoform X1 [K05850; EC 7.2.2.10]
ATP2B3 (113931311): plasma membrane calcium-transporting ATPase 3 isoform X1 [K05850; EC 7.2.2.10]
ATP2B4 (113932246): plasma membrane calcium-transporting ATPase 4 isoform X1 [K05850; EC 7.2.2.10]
PLN (113927633): phospholamban [K05852]
ATP2A2 (113912650): sarcoplasmic/endoplasmic reticulum calcium ATPase 2 [K05853; EC 7.2.2.10]
ATP2A1 (113933138): sarcoplasmic/endoplasmic reticulum calcium ATPase 1 isoform X1 [K05853; EC 7.2.2.10]
ATP2A3 (113939436): sarcoplasmic/endoplasmic reticulum calcium ATPase 3 isoform X1 [K05853; EC 7.2.2.10]
PLCE1 (113922859): 1-phosphatidylinositol 4,5-bisphosphate phosphodiesterase epsilon-1 isoform X2 [K05860; EC 3.1.4.11]
CAMK4 (113929737): calcium/calmodulin-dependent protein kinase type IV isoform X1 [K05869; EC 2.7.11.17]
CREB1 (113919503): cyclic AMP-responsive element-binding protein 1 isoform X1 [K05870]
PTCH1 (113934486): protein patched homolog 1 isoform X1 [K06225]
GLI3 (113911745): transcriptional activator GLI3 isoform X1 [K06230]
HHIP (113925083): hedgehog interacting protein [K06231]
PPP1CC (113912840): serine/threonine-protein phosphatase PP1-gamma catalytic subunit [K06269; EC 3.1.3.16]
PPP1CA (113914784): serine/threonine-protein phosphatase PP1-alpha catalytic subunit [K06269; EC 3.1.3.16]
PPP1CB (113937582): serine/threonine-protein phosphatase PP1-beta catalytic subunit [K06269; EC 3.1.3.16]
PPP1R12A (113921641): protein phosphatase 1 regulatory subunit 12A [K06270]
LIPE (113935476): hormone-sensitive lipase isoform X1 [K07188; EC 3.1.1.79]
PPARA (113921263): peroxisome proliferator-activated receptor alpha [K07294]
RRAS (113936085): ras-related protein R-Ras isoform X1 [K07829]
RRAS2 (113913503): ras-related protein R-Ras2 isoform X1 [K07830]
RAP1B (113921540): ras-related protein Rap-1b [K07836]
RAC2 (113922696): ras-related C3 botulinum toxin substrate 2 isoform X1 [K07860]
RAC3 (113908122): ras-related C3 botulinum toxin substrate 3 isoform X1 [K07861]
RAPGEF3 (113922250): Rap guanine nucleotide exchange factor 3 [K08014]
ADCY1 (113911474): adenylate cyclase type 1 [K08041; EC 4.6.1.1]
ADCY2 (113929853): adenylate cyclase type 2 [K08042; EC 4.6.1.1]
ADCY3 (113937275): adenylate cyclase type 3 isoform X1 [K08043; EC 4.6.1.1]
ADCY4 (113908984): adenylate cyclase type 4 isoform X1 [K08044; EC 4.6.1.1]
ADCY5 (113917313): adenylate cyclase type 5 [K08045; EC 4.6.1.1]
ADCY6 (113922228): adenylate cyclase type 6 isoform X1 [K08046; EC 4.6.1.1]
ADCY7 (113935770): adenylate cyclase type 7 isoform X1 [K08047; EC 4.6.1.1]
ADCY8 (113934371): adenylate cyclase type 8 isoform X1 [K08048; EC 4.6.1.1]
ADCY9 (113932237): adenylate cyclase type 9 [K08049; EC 4.6.1.1]
HCAR1 (113912242): hydroxycarboxylic acid receptor 1 [K08401]
HCAR2 (113913359): hydroxycarboxylic acid receptor 2/3 [K08402]
GPR119 (113931571): glucose-dependent insulinotropic receptor [K08424]
113936329: lutropin subunit beta [K08521]
CGA (113927097): glycoprotein hormones alpha chain [K08522]
CREB5 (113911563): cyclic AMP-responsive element-binding protein 5 isoform X1 [K09047]
CREB3L2 (113911293): cyclic AMP-responsive element-binding protein 3-like protein 2 isoform X1 [K09048]
CREB3L1 (113914325): cyclic AMP-responsive element-binding protein 3-like protein 1 [K09048]
CREB3L3 (113917002): cyclic AMP-responsive element-binding protein 3-like protein 3 isoform X1 [K09048]
CREB3L4 (113933699): cyclic AMP-responsive element-binding protein 3-like protein 4 isoform X1 [K09048]
CREB3 (113934022): cyclic AMP-responsive element-binding protein 3 [K09048]
SUCNR1 (113917460): succinate receptor 1 [K10042]
113926582: adenylate cyclase type 10-like isoform X1 [K11265; EC 4.6.1.1]
ADCY10 (113932428): adenylate cyclase type 10 isoform X1 [K11265; EC 4.6.1.1]
NPR1 (113933562): atrial natriuretic peptide receptor 1 isoform X1 [K12323; EC 4.6.1.2]
NPPA (113935998): natriuretic peptides A [K12334]
ARAP3 (113929433): Arf-GAP with Rho-GAP domain, ANK repeat and PH domain-containing protein 3 [K12490]
MYL9 (113937046): myosin regulatory light polypeptide 9 [K12755]
PDE4A (113915831): cAMP-specific 3',5'-cyclic phosphodiesterase 4A isoform X1 [K13293; EC 3.1.4.53]
PDE4C (113918684): cAMP-specific 3',5'-cyclic phosphodiesterase 4C isoform X1 [K13293; EC 3.1.4.53]
PDE4D (113928869): cAMP-specific 3',5'-cyclic phosphodiesterase 4D isoform X1 [K13293; EC 3.1.4.53]
PDE4B (113936550): cAMP-specific 3',5'-cyclic phosphodiesterase 4B isoform X1 [K13293; EC 3.1.4.53]
PDE3B (113913622): cGMP-inhibited 3',5'-cyclic phosphodiesterase B [K13296; EC 3.1.4.17]
FXYD1 (113935640): FXYD domain-containing ion transport regulator 1 [K13360]
PPP1R1B (113938980): protein phosphatase 1 regulatory subunit 1B isoform X1 [K15494]
ORAI1 (113912499): calcium release-activated calcium channel protein 1 [K16056]
EDN1 (113928058): endothelin-1 [K16366]
EDN2 (113939855): endothelin-2 [K16367]
GLI1 (113923130): zinc finger protein GLI1 [K16797]
ROCK2 (113937156): rho-associated protein kinase 2 isoform X1 [K17388; EC 2.7.11.39]
SOX9 (113939728): transcription factor SOX9 (SOX group E) [K18435]
PDE10A (113926693): cAMP and cAMP-inhibited cGMP 3',5'-cyclic phosphodiesterase 10A isoform X2 [K18438; EC 3.1.4.17, 3.1.4.35]
PDE3A (113921709): cGMP-inhibited 3',5'-cyclic phosphodiesterase A isoform X1 [K19021; EC 3.1.4.17]
POPDC1 (113926219): blood vessel epicardial substance [K21108]
GPHA2 (113914447): glycoprotein hormone alpha-2 [K25483]
GPHB5 (113908553): glycoprotein hormone beta-5 [K25484]
POPDC2 (113916410): popeye domain-containing protein 2 [K26206]
POPDC3 (113926247): popeye domain-containing protein 3 [K26207]
